Organism: Homo sapiens
Modification: phosphorylation
Evidence: text mining, prediction, high-throughput screens or automatic expansion of pathway diagrams; not curated as such by hand; the effect may be indirect

Proteins and sites reported downstream:
- FYN: Tyr420 [NCI-PID; PMID 1464315]
- STAT3: Ser727 [REACH; PMID 25252914]

Upstream protein: PTPRC
Protein name: Receptor-type tyrosine-protein phosphatase C